A KEGG organism pathway
Organism: Fusobacterium hwasookii (Prokaryotes > Bacteria > Fusobacteriota > Fusobacterium)
The steps and any description are KEGG's general ones. This genome's genes are matched to them by orthology.

[Reactions]
* Pyruvate <=> Acetyl-CoA. 2 Reduced ferredoxin + Acetyl-CoA + CO2 + 2 H+ <=> 2 Oxidized ferredoxin + Pyruvate + CoA (R01196, EC 1.2.7.1). Catalysed by pyruvate-ferredoxin/flavodoxin oxidoreductase: RN87_08925, RN87_04680.
* Oxaloacetate => Phosphoenolpyruvate. ATP + Oxaloacetate <=> ADP + Phosphoenolpyruvate + CO2 (R00341, EC 4.1.1.49). Catalysed by phosphoenolpyruvate carboxykinase (ATP): RN87_08920.

Name of this pathway: Citrate cycle (TCA cycle) - Fusobacterium hwasookii
KEGG pathway fhw00020
Class: Metabolism > Carbohydrate metabolism

[Modules complete in this genome]
* Gluconeogenesis, oxaloacetate => fructose-6P (M00003)
* Pyruvate oxidation, pyruvate => acetyl-CoA (M00307)
